A KEGG organism pathway
Organism: Trueperella pyogenes TP6375 (Prokaryotes > Bacteria > Actinomycetota > Trueperella)
Projected from a reference pathway through KEGG orthologs, so not all of it need apply to this organism.

[Interactions and regulation (reference wiring, genes placed by orthology)]
- Orthophosphate is linked to the complex of pstB + CQ11_08960 [pstA] + CQ11_08955 [pstC] + CQ11_08950 [pstS] (relation type not given).
- Lipopolysaccharide is linked to CQ11_05075 [wzm] (relation type not given).
- Thiamine is linked to the complex of CQ11_08540 [thiP] + CQ11_08535 [thiB] (relation type not given).
- Fe3+ is linked to the complex of CQ11_01865 [afuC]/CQ11_05380 [afuC] + CQ11_01870 [afuB]/CQ11_05375 [afuB] + CQ11_01870 [afuB]/CQ11_05385 [afuA] (relation type not given).
- Molybdate is linked to the complex of CQ11_08265 [modC] + CQ11_08270 [modA] (relation type not given).
- Lipoprotein is linked to CQ11_00365 [lolD] (relation type not given).
- Maltose/Maltodextrin is linked to CQ11_06410 [msmX] (relation type not given).
- Galactose oligosaccharide/Cyclomaltodextrin/Maltodextrin is linked to the complex of CQ11_06410 [msmX] + CQ11_10420 [ganQ] + CQ11_10415 [ganP] + CQ11_10410 [cycB] (relation type not given).
- Melibiose/Raffinose/Isomaltotriose is linked to the complex of CQ11_06410 [msmX] + CQ11_07990 [msmG]/CQ11_09610 [msmG] + CQ11_07985 [msmF]/CQ11_09615 [msmF] + CQ11_07980 [msmE]/CQ11_09620 [msmE] (relation type not given).
- Lactose/L-Arabinose is linked to the complex of CQ11_09735 [lacG] + CQ11_09730 [lacF] + CQ11_09725 [lacE] (relation type not given).
- Mannitol/D-Sorbitol is linked to CQ11_06410 [msmX] (relation type not given).
- D-Methionine is linked to the complex of CQ11_02970 [metN] + CQ11_02980 [metQ] (relation type not given).
- Sucrose/Maltose/alpha,alpha-Trehalose is linked to CQ11_06410 [msmX] (relation type not given).
- Glutathione is linked to the complex of CQ11_05265 [gsiA] + CQ11_05270 [gsiD] + CQ11_05275 [gsiC] (relation type not given).
- Cellobiose is linked to CQ11_06410 [msmX] (relation type not given).
- alpha-1,5-L-Arabinobiose/alpha-1,5-L-Arabinotriose/alpha-1,5-L-Arabinotetraose is linked to CQ11_06410 [msmX] (relation type not given).
- Chitobiose is linked to CQ11_06410 [msmX] (relation type not given).
- D-Glucose/D-Mannose is linked to the complex of CQ11_06410 [msmX] + CQ11_09905 [gtsC] + CQ11_09910 [gtsB] + CQ11_09915 [gtsA] (relation type not given).
- Adenosine/Inosine/Uridine is linked to the complex of CQ11_04080 [bmpA] + CQ11_04065 [nupC] + CQ11_04075 [nupA] + CQ11_04070 [nupB] (relation type not given).
- Zinc cation is linked to the complex of CQ11_01540 [znuC] + CQ11_01545 [znuB] + CQ11_01535 [znuA] (relation type not given).
- Zinc cation/Manganese/Fe2+ is linked to the complex of CQ11_02550 [troB] + CQ11_02540 [troD] + CQ11_02545 [troC] + CQ11_02555 [troA] (relation type not given).
- AI-2/D-Ribose/D-Xylose is linked to the complex of CQ11_06875 [rbsA]/CQ11_08070 [rbsA]/CQ11_09365 [rbsA] + CQ11_06870 [rbsC]/CQ11_08075 [rbsC]/CQ11_09360 [rbsC] + CQ11_06865 [rbsB]/CQ11_08080 [rbsB]/CQ11_09355 [rbsB] (relation type not given).
- Biotin is linked to CQ11_04115 [bioY] (relation type not given).
- AI-2 is linked to the complex of CQ11_07215 [lsrA] + CQ11_07225 [lsrD] + CQ11_07220 [lsrC] + CQ11_07230 [lsrB] (relation type not given).
- Biotin is linked to the complex of CQ11_04575 [ecfT] group (CQ11_04575 [ecfT], CQ11_06835 [ecfT], CQ11_07170 [ecfT], CQ11_09450 [ecfT]) + CQ11_04115 [bioY] (relation type not given).

[Genes]
- CQ11_08270: molybdate-binding protein [K02020]
- CQ11_08265: ABC transporter ATP-binding protein [K02017, K02018; EC 7.3.2.5]
- CQ11_01870: hypothetical protein [K02011, K02012]
- CQ11_05385: ABC transporter substrate-binding protein [K02012]
- CQ11_05375: iron ABC transporter permease [K02011]
- CQ11_01865: sugar ABC transporter substrate-binding protein [K02010; EC 7.2.2.7]
- CQ11_05380: ABC transporter [K02010; EC 7.2.2.7]
- CQ11_08535: ABC transporter substrate-binding protein [K02064]
- CQ11_08540: iron ABC transporter permease [K02063]
- CQ11_06410: sugar ABC transporter ATP-binding protein [K10112; EC 7.5.2.-]
- CQ11_10410: ABC transporter substrate-binding protein [K15770]
- CQ11_10415: maltose ABC transporter permease [K15771]
- CQ11_10420: sugar ABC transporter permease [K15772]
- CQ11_07980: sugar-binding protein [K10117]
- CQ11_09620: carbohydrate-binding protein [K10117]
- CQ11_07985: ABC transporter permease [K10118]
- CQ11_09615: sugar ABC transporter permease [K10118]
- CQ11_07990: sugar ABC transporter permease [K10119]
- CQ11_09610: ABC transporter permease [K10119]
- CQ11_09725: ABC transporter substrate-binding protein [K10188]
- CQ11_09730: lactose ABC transporter permease [K10189]
- CQ11_09735: lactose ABC transporter permease [K10190]
- CQ11_09215: ABC transporter substrate-binding protein [K10546]
- CQ11_09225: sugar ABC transporter permease [K10547]
- CQ11_04080: membrane protein [K07335]
- CQ11_04070: ABC transporter permease [K23535]
- CQ11_04065: ABC transporter permease [K23536]
- CQ11_04075: heme ABC transporter ATP-binding protein [K23537]
- CQ11_09915: sugar ABC transporter substrate-binding protein [K17315]
- CQ11_09910: sugar ABC transporter permease [K17316]
- CQ11_09905: ABC transporter permease [K17317]
- CQ11_06865: LacI family transcriptional regulator [K10439]
- CQ11_08080: LacI family transcriptional regulator [K10439]
- CQ11_09355: ABC transporter substrate-binding protein [K10439]
- CQ11_06870: ribose ABC transporter permease [K10440]
- CQ11_08075: ribose ABC transporter permease [K10440]
- CQ11_09360: sugar ABC transporter permease [K10440]
- CQ11_06875: D-ribose transporter ATP-binding protein [K10441; EC 7.5.2.7]
- CQ11_08070: D-ribose transporter ATP-binding protein [K10441; EC 7.5.2.7]
- CQ11_09365: sugar ABC transporter ATPase [K10441; EC 7.5.2.7]
- CQ11_09345: ribose pyranase [K06726; EC 5.4.99.62]
- CQ11_08950: phosphate ABC transporter substrate-binding protein [K02040]
- CQ11_08955: phosphate ABC transporter permease [K02037]
- CQ11_08960: phosphate ABC transporter permease [K02038]
- pstB (CQ11_08965): phosphate ABC transporter ATP-binding protein [K02036; EC 7.3.2.1]
- CQ11_02980: ABC transporter [K02073]
- CQ11_02970: ABC transporter [K02071]
- CQ11_05275: peptide ABC transporter permease [K13890]
- CQ11_05270: peptide ABC transporter permease [K13891]
- CQ11_05265: peptide ABC transporter ATP-binding protein [K13892]
- CQ11_01535: ABC transporter substrate-binding protein [K09815]
- CQ11_01545: ABC transporter [K09816]
- CQ11_01540: ABC transporter [K09817; EC 7.2.2.20]
- CQ11_02555: iron ABC transporter substrate-binding protein [K11707]
- CQ11_02545: zinc ABC transporter permease [K11708]
- CQ11_02540: zinc ABC transporter permease [K11709]
- CQ11_02550: manganese ABC transporter ATP-binding protein [K11710; EC 7.2.2.5]
- CQ11_04115: biotin biosynthesis protein BioY [K03523]
- CQ11_04575: membrane protein [K16785]
- CQ11_06835: membrane protein [K16785]
- CQ11_07170: cobalt ABC transporter permease [K16785]
- CQ11_09450: hypothetical protein [K16785]
- CQ11_07230: autoinducer 2-binding protein lsrB [K10555]
- CQ11_07220: sugar ABC transporter permease [K10556]
- CQ11_07225: autoinducer 2 import system permease LsrD [K10557]
- CQ11_07215: ABC transporter ATP-binding protein [K10558]
- CQ11_05075: ABC transporter [K09690]
- CQ11_00365: ABC transporter ATP-binding protein [K09810; EC 7.6.2.-]
- CQ11_03905: cell division protein FtsX [K09811]
- CQ11_03910: hypothetical protein [K09812]
- CQ11_06820: ABC transporter ATP-binding protein [K14698; EC 7.-.-.-]
- CQ11_07160: iron ABC transporter ATP-binding protein [K14698; EC 7.-.-.-]
- CQ11_06825: ABC transporter [K14699; EC 7.-.-.-]
- CQ11_07155: ABC transporter [K14699; EC 7.-.-.-]
- CQ11_01255: ABC transporter [K18887]
- CQ11_01260: multidrug ABC transporter ATP-binding protein [K18888]
- CQ11_03530: ABC transporter [K16012]
- CQ11_07965: ABC transporter ATP-binding protein [K16012]
- CQ11_03525: cysteine ABC transporter permease [K16013]
- CQ11_07960: ABC transporter ATP-binding protein [K16013]

[Compounds on the reference map, across all species]
Orthophosphate; L-Glutamate; D-Glucose; Heme; Manganese; Glycine; Zinc cation; L-Alanine; L-Lysine; L-Aspartate; Glutathione; Sulfate; L-Arginine; L-Glutamine; L-Serine; Copper; L-Ornithine; L-Phenylalanine; Urea; Nitrite; Sucrose; sn-Glycerol 3-phosphate; D-Fructose; Oligopeptide; Dipeptide; Choline; Glycerol; Biotin; D-Ribose; L-Leucine; Putrescine; L-Histidine; myo-Inositol; N-Acetyl-D-glucosamine; L-Proline; L-Amino acid; D-Mannose; Cobalt ion; D-Xylose; L-Valine; Cellobiose; L-Threonine; Maltose; Adenosine; Lactose; Nitrate; Taurine; Riboflavin; L-Arabinose; HCO3-; Nickel; Inosine; Uridine; Spermidine; Thiosulfate; Deoxyguanosine; D-Galacturonate; Lipopolysaccharide; Thiamine; Xylitol; Guanosine; Mannitol; L-Isoleucine; 5-Aminolevulinate; Pectate; Cytidine; Carnitine; L-Cystine; Raffinose; Erythritol; Deoxyuridine; Deoxyadenosine; Betaine; D-Sorbitol; D-Methionine; Phospholipid; Deoxycytidine; Choline sulfate; Cyclomaltodextrin; alpha,alpha-Trehalose; Orthophosphoric monoester; Hydroxyproline; Inositol 1-phosphate; 4-Trimethylammoniobutanoate; 4-Amino-5-hydroxymethyl-2-methylpyrimidine; Sodium cation; Cyanate; D-Allose; Phthalate; Xylobiose; Bacitracin; Chitobiose; Nopaline; D-Rhamnose; Xanthosine; Lipoprotein; Maltotriose; Maltodextrin; Oleandomycin; Isomaltotriose; Digalacturonate; 2-Aminoethylphosphonate; Galactose oligosaccharide; Methyl beta-D-galactoside; (E)-4-(Trimethylammonio)but-2-enoate; Octopine; Ciprofloxacin; Melibiose; Deoxyinosine; Vitamin B12; Fe(III)hydroxamate; Fe(III)dicitrate; Fe-enterobactin; Molybdate; Norfloxacin; Capsular polysaccharide; Lipo-oligosaccharide; Teichoic acid; Hemine; Sparfloxacin; Moxifloxacin; Polymyxin B; Colistin sulfate; Fe2+; Fe3+; Alkanesulfonate; Coelichelin; AI-2; Mannopine; Nickel(2+); N-Formyl-4-amino-5-aminomethyl-2-methylpyrimidine; alpha-1,5-L-Arabinobiose; alpha-1,5-L-Arabinotriose; alpha-1,5-L-Arabinotetraose; Aldotetraouronic acid; Tungstate; D-Galactofuranose; S-Methyl-L-cysteine; Maltotetraose

Name of this pathway: ABC transporters - Trueperella pyogenes TP6375
KEGG pathway tpy02010
Class: Environmental Information Processing > Membrane transport

The ATP-binding cassette (ABC) transporters form one of the largest known protein families, and are widespread in bacteria, archaea, and eukaryotes. They couple ATP hydrolysis to active transport of a wide variety of substrates such as ions, sugars, lipids, sterols, peptides, proteins, and drugs. The structure of a prokaryotic ABC transporter usually consists of three components; typically two integral membrane proteins each having six transmembrane segments, two peripheral proteins that bind and hydrolyze ATP, and a periplasmic (or lipoprotein) substrate-binding protein. Many of the genes for the three components form operons as in fact observed in many bacterial and archaeal genomes. On the other hand, in a typical eukaryotic ABC transporter, the membrane spanning protein and the ATP-binding protein are fused, forming a multi-domain protein with the membrane-spanning domain (MSD) and the nucleotide-binding domain (NBD).
